2016507.3 (emmamglass/ProbioticsAndWomensHealth): Fluorobenzoate degradation
Organism: Enemella dayhoffiae
8 reactions and 12 genes.
The model file names no subsystems; reactions are grouped by the subsystem or pathway that their identifiers have in BiGG, VMH, KEGG or MetaCyc, so a group may be only a fragment of its pathway.
Gene identifiers with a prefix, such as llu:AKJ09_01258, appear to be sequence matches in KEGG and can belong to other species.

- 5-Fluoromuconolactone + H2O ⇌ F- + 2 H+ + Maleylacetate in the cytosol. 5-fluoromuconolactone lactonohydrolase (EC 3.1.1.45), encoded by llu:AKJ09_01258 or arh:AHiyo8_61620 or agv:OJF2_09850 or kphy:AOZ06_37335.
- 4-Fluoromuconolactone + H2O ⇌ 2 H+ + F- + Maleylacetate in the cytosol. 4-fluoromuconolactone lactonohydrolase (EC 3.1.1.45), encoded by llu:AKJ09_01258 or arh:AHiyo8_61620 or agv:OJF2_09850 or kphy:AOZ06_37335.
- Bromoxynil + H2O ⇌ 3,5-Dibromo-4-hydroxybenzamide in the cytosol. 3,5-dibromo-4-hydroxybenzamide hydro-lyase (nitrile-forming) (EC 4.2.1.84), encoded by eke:EK0264_01945 or malu:KU6B_37150 or eke:EK0264_01940.
- 4-Fluorobenzoate + NADH + O2 + H+ ⇌ 4-Fluorocyclohexadiene-cis,cis-1,2-diol-1-carboxylate + NAD in the cytosol. 4-fluorobenzoate,NADH:oxygen oxidoreductase (1,2-hydroxylating) (EC 1.14.12.10), encoded by nfr:ERS450000_01244 or gob:Gobs_1299 or rhod:AOT96_33400 or psee:FRP1_13040 or mvq:MYVA_5335.
- 2-Fluorobenzoate + NADH + O2 + H+ ⇌ 2-Fluorocyclohexadiene-cis,cis-1,2-diol-1-carboxylate + NAD in the cytosol. 2-fluorobenzoate,NADH:oxygen oxidoreductase (1,2-hydroxylating) (EC 1.14.12.10), encoded by nfr:ERS450000_01244 or gob:Gobs_1299 or rhod:AOT96_33400 or psee:FRP1_13040 or mvq:MYVA_5335.
- 3-Fluorobenzoate + NADH + O2 + H+ ⇌ 3-Fluorocyclohexadiene-cis,cis-1,2-diol-1-carboxylate + NAD in the cytosol. 3-fluorobenzoate,NADH:oxygen oxidoreductase (1,2-hydroxylating) (EC 1.14.12.10), encoded by nfr:ERS450000_01244 or gob:Gobs_1299 or rhod:AOT96_33400 or psee:FRP1_13040 or mvq:MYVA_5335.
- NADH + O2 + H+ + 2-Fluorobenzoate ⇌ 6-Fluorocyclohexadiene-cis,cis-1,2-diol-1-carboxylate + NAD in the cytosol. 2-fluorobenzoate,NADH:oxygen oxidoreductase (1,2-hydroxylating) (EC 1.14.12.10), encoded by nfr:ERS450000_01244 or gob:Gobs_1299 or rhod:AOT96_33400 or psee:FRP1_13040 or mvq:MYVA_5335.
- NADH + O2 + H+ + 3-Fluorobenzoate ⇌ 5-Fluorocyclohexadiene-cis,cis-1,2-diol-1-carboxylate + NAD in the cytosol. 3-fluorobenzoate,NADH:oxygen oxidoreductase (1,2-hydroxylating) (EC 1.14.12.10), encoded by nfr:ERS450000_01244 or gob:Gobs_1299 or rhod:AOT96_33400 or psee:FRP1_13040 or mvq:MYVA_5335.

Genes: llu:AKJ09_01258, arh:AHiyo8_61620, agv:OJF2_09850, kphy:AOZ06_37335, eke:EK0264_01945, malu:KU6B_37150, eke:EK0264_01940, nfr:ERS450000_01244, gob:Gobs_1299, rhod:AOT96_33400, psee:FRP1_13040, mvq:MYVA_5335